Organism: Maricaulis maris MCS10. Proteins placed by automatic annotation (unreviewed entries).

Sub-pathway: L-glutamate and succinate from L-arginine
Step 2 of 5: N-succinylarginine dihydrolase (EC 3.5.3.23). Genes: astB (Mmar10_1855, Q0ANJ0)
  N(2)-succinyl-L-arginine + 2 H2O + 2 H(+) = N(2)-succinyl-L-ornithine + 2 NH4(+) + CO2 [RHEA:19533]

Pathway: L-arginine degradation via AST pathway (amino-acid degradation) in Maricaulis maris MCS10.
